Cell wall biosynthesis in Parabacteroides merdae ERR2230111
Subsystem of AGORA2 Parabacteroides merdae ERR2230111, a genome-scale metabolic model of Parabacteroides merdae ERR2230111, version 2.01. It holds 29 reactions and 15 genes.
Reactions are grouped by the subsystem they have in other AGORA2 strains.

1. glucosamine-1-phosphate N-acetyltransferase (G1PACT), EC 2.3.1.157
   Acetyl-CoA + D-Glucosamine 1-phosphate -> N-Acetyl-D-glucosamine 1-phosphate + CoA + H+  (cytoplasm)

2. glutamine synthetase (uaaAgld) (GLNSP1), EC 6.3.1.2
   ATP + Ammonium + Undecaprenyl-diphospho-N-acetylmuramoyl-(N-acetylglucosamine)-L-alanyl-D-glutamyl-L-lysyl-D-alanyl-D-alanine -> ADP + H+ + phosphate + Undecaprenyl-diphospho-N-acetylmuramoyl-(N-acetylglucosamine)-L-alanyl-D-glutaminyl-L-lysyl-D-alanyl-D-alanine  (cytoplasm)
   Genes: ERR2230111.contigs.RAST.CDS.828

3. phosphoglucosamine mutase (PGAMT), EC 5.4.2.10
   D-Glucosamine 1-phosphate <-> D-Glucosamine 6-phosphate  (cytoplasm)
   Genes: ERR2230111.contigs.RAST.CDS.1246

4. DTDP-4-Dehydrorhamnose 3, 5-Epimerase (TDPDRE), EC 5.1.3.13
   dTDP-4-dehydro-6-deoxy-alpha-D-glucose(2-) -> dTDP-4-dehydro-6-deoxy-L-mannose(2-)  (cytoplasm)
   Genes: ERR2230111.contigs.RAST.CDS.1196

5. myristoyl-lipoteichoic acid synthesis (n=24), linked, N-acetylglucosamine substituted (TECA5S140), EC 2.7.8.-
   Myristoyllipoteichoic acid (n=24), linked, unsubstituted + 24 UDP-N-acetyl-alpha-D-glucosamine(2-) <-> 24 H+ + Myristoyllipoteichoic acid (n=24), linked, N-acetyl-D-glucosamine + 24 UDP  (cytoplasm)
   Genes: ERR2230111.contigs.RAST.CDS.2264

6. palmitoyl-lipoteichoic acid synthesis (n=24), linked, N-acetylglucosamine substituted (TECA5S160), EC 2.7.8.-
   Palmitoyllipoteichoic acid (n=24), linked, unsubstituted + 24 UDP-N-acetyl-alpha-D-glucosamine(2-) <-> 24 H+ + Palmitoyllipoteichoic acid (n=24), linked, N-acetyl-D-glucosamine + 24 UDP  (cytoplasm)
   Genes: ERR2230111.contigs.RAST.CDS.2264

7. stearoyl-lipoteichoic acid synthesis (n=24), linked, N-acetylglucosamine substituted (TECA5S180), EC 2.7.8.-
   Stearoyllipoteichoic acid (n=24), linked, unsubstituted + 24 UDP-N-acetyl-alpha-D-glucosamine(2-) <-> 24 H+ + Stearoyllipoteichoic acid (n=24), linked, N-acetyl-D-glucosamine + 24 UDP  (cytoplasm)
   Genes: ERR2230111.contigs.RAST.CDS.2264

8. anteisopentadecanoyl-lipoteichoic acid synthesis (n=24), linked, N-acetylglucosamine substituted (TECA5SAI15), EC 2.7.8.-
   Anteisopentadecanoyllipoteichoic acid (n=24), linked, unsubstituted + 24 UDP-N-acetyl-alpha-D-glucosamine(2-) <-> Anteisopentadecanoyllipoteichoic acid (n=24), linked, N-acetyl-D-glucosamine + 24 H+ + 24 UDP  (cytoplasm)
   Genes: ERR2230111.contigs.RAST.CDS.2264

9. anteisoheptadecanoyl-lipoteichoic acid synthesis (n=24), linked, N-acetylglucosamine substituted (TECA5SAI17), EC 2.7.8.-
   Anteisoheptadecanoyllipoteichoic acid (n=24), linked, unsubstituted + 24 UDP-N-acetyl-alpha-D-glucosamine(2-) <-> Anteisoheptadecanoyllipoteichoic acid (n=24), linked, N-acetyl-D-glucosamine + 24 H+ + 24 UDP  (cytoplasm)
   Genes: ERR2230111.contigs.RAST.CDS.2264

10. isotetradecanoyl-lipoteichoic acid synthesis (n=24), linked, N-acetylglucosamine substituted (TECA5SI14), EC 2.7.8.-
   Isotetradecanoyllipoteichoic acid (n=24), linked, unsubstituted + 24 UDP-N-acetyl-alpha-D-glucosamine(2-) <-> 24 H+ + Isotetradecanoyllipoteichoic acid (n=24), linked, N-acetyl-D-glucosamine + 24 UDP  (cytoplasm)
   Genes: ERR2230111.contigs.RAST.CDS.2264

11. isopentadecanoyl-lipoteichoic acid synthesis (n=24), linked, N-acetylglucosamine substituted (TECA5SI15), EC 2.7.8.-
   Isopentadecanoyllipoteichoic acid (n=24), linked, unsubstituted + 24 UDP-N-acetyl-alpha-D-glucosamine(2-) <-> 24 H+ + Isopentadecanoyllipoteichoic acid (n=24), linked, N-acetyl-D-glucosamine + 24 UDP  (cytoplasm)
   Genes: ERR2230111.contigs.RAST.CDS.2264

12. isohexadecanoyl-lipoteichoic acid synthesis (n=24), linked, N-acetylglucosamine substituted (TECA5SI16), EC 2.7.8.-
   Isohexadecanoyllipoteichoic acid (n=24), linked, unsubstituted + 24 UDP-N-acetyl-alpha-D-glucosamine(2-) <-> 24 H+ + Isohexadecanoyllipoteichoic acid (n=24), linked, N-acetyl-D-glucosamine + 24 UDP  (cytoplasm)
   Genes: ERR2230111.contigs.RAST.CDS.2264

13. isoheptadecanoyl-lipoteichoic acid synthesis (n=24), linked, N-acetylglucosamine substituted (TECA5SI17), EC 2.7.8.-
   Isoheptadecanoyllipoteichoic acid (n=24), linked, unsubstituted + 24 UDP-N-acetyl-alpha-D-glucosamine(2-) <-> 24 H+ + Isoheptadecanoyllipoteichoic acid (n=24), linked, N-acetyl-D-glucosamine + 24 UDP  (cytoplasm)
   Genes: ERR2230111.contigs.RAST.CDS.2264

14. teichuronic acid n=45 unlinked GalNAc-GlcA repeated (TEICH45)
   45 UDP-N-acetyl-D-galactosamine(2-) + 45 UDP-D-glucuronate <-> 45 H+ + teichuronic acid (GlcA + GalNac, 45 repeating unit) + 45 UDP + 45 UMP  (cytoplasm)
   Genes: ERR2230111.contigs.RAST.CDS.3152 and unknown genes

15. UDP-N-acetylenolpyruvoylglucosamine reductase (UAPGR), EC 1.1.1.158
   H+ + NADPH + UDP-N-acetyl-3-O-(1-carboxyvinyl)-D-glucosamine -> NADP+ + UDP-N-acetylmuramate  (cytoplasm)
   Genes: ERR2230111.contigs.RAST.CDS.1191

16. UDP-N-acetylmuramoyl-L-alanine synthetase (UAMAS), EC 6.3.2.8
   L-alanine + ATP + UDP-N-acetylmuramate -> ADP + H+ + phosphate + UDP-N-acetylmuramoyl-L-alanine  (cytoplasm)
   Genes: ERR2230111.contigs.RAST.CDS.1722

17. UDP-N-acetylmuramoyl-L-alanyl-D-glutamate synthetase (UAMAGS), EC 6.3.2.9
   ATP + D-Glutamate + UDP-N-acetylmuramoyl-L-alanine -> ADP + H+ + phosphate + UDP-N-acetylmuramoyl-L-alanyl-D-glutamate  (cytoplasm)
   Genes: ERR2230111.contigs.RAST.CDS.1719

18. UDP-N-acetylmuramoyl-L-alanyl-D-glutamyl-meso-2,6-diaminopimelate synthetase (UAAGDS), EC 6.3.2.13
   meso-2,6-Diaminoheptanedioate + ATP + UDP-N-acetylmuramoyl-L-alanyl-D-glutamate -> ADP + H+ + phosphate + UDP-N-acetylmuramoyl-L-alanyl-D-gamma-glutamyl-meso-2,6-diaminopimelate  (cytoplasm)
   Genes: ERR2230111.contigs.RAST.CDS.1717

19. UDP-N-acetylmuramoyl-L-alanyl-D-glutamyl-meso-2,6-diaminopimeloyl-D-alanyl-D-alanine synthetase (UGMDDS), EC 6.3.2.15
   D-Alanyl-D-alanine + ATP + UDP-N-acetylmuramoyl-L-alanyl-D-gamma-glutamyl-meso-2,6-diaminopimelate -> ADP + H+ + phosphate + UDP-N-acetylmuramoyl-L-alanyl-D-glutamyl-meso-2,6-diaminopimeloyl-D-alanyl-D-alanine  (cytoplasm)

20. phospho-N-acetylmuramoyl-pentapeptide-transferase (meso-2,6-diaminopimelate) (PAPPT3), EC 2.7.8.13
   Undecaprenyl phosphate + UDP-N-acetylmuramoyl-L-alanyl-D-glutamyl-meso-2,6-diaminopimeloyl-D-alanyl-D-alanine -> Undecaprenyl-diphospho-N-acetylmuramoyl-L-alanyl-D-glutamyl-meso-2,6-diaminopimeloyl-D-alanyl-D-alanine + UMP  (cytoplasm)
   Genes: ERR2230111.contigs.RAST.CDS.1718

21. UDP-N-acetylglucosamine-N-acetylmuramyl-(pentapeptide)pyrophosphoryl-undecaprenol N-acetylglucosamine transferase (UAGPT3), EC 2.4.1.227
   UDP-N-acetyl-alpha-D-glucosamine(2-) + Undecaprenyl-diphospho-N-acetylmuramoyl-L-alanyl-D-glutamyl-meso-2,6-diaminopimeloyl-D-alanyl-D-alanine -> H+ + Undecaprenyl-diphospho-N-acetylmuramoyl-(N-acetylglucosamine)-L-ala-D-glu-meso-2,6-diaminopimeloyl-D-ala-D-ala + UDP  (cytoplasm)
   Genes: ERR2230111.contigs.RAST.CDS.1721

22. glutamine synthetase (uaagmda) (GLNSP3), EC 6.3.1.2
   ATP + Ammonium + Undecaprenyl-diphospho-N-acetylmuramoyl-(N-acetylglucosamine)-L-ala-D-glu-meso-2,6-diaminopimeloyl-D-ala-D-ala -> ADP + H+ + phosphate + Undecaprenyl-diphospho-N-acetylmuramoyl-(N-acetylglucosamine)-L-alanyl-D-glutaminyl-meso-2,6-diaminopimeloyl-D-alanyl-D-alanine  (cytoplasm)
   Genes: ERR2230111.contigs.RAST.CDS.828

23. Peptidoglycan subunit synthesis (PEPGLY)
   Peptidoglycan polymer (n-1 subunits) + H+ + Undecaprenyl-diphospho-N-acetylmuramoyl-(N-acetylglucosamine)-L-ala-D-glu-meso-2,6-diaminopimeloyl-D-ala-D-ala -> Peptidoglycan polymer (n subunits) + CO2 + Undecaprenyl diphosphate  (cytoplasm)
   Genes: ERR2230111.contigs.RAST.CDS.3653

24. undecaprenyl-diphosphatase (UDCPDP), EC 3.6.1.27
   H2O + Undecaprenyl diphosphate -> H+ + phosphate + Undecaprenyl phosphate  (cytoplasm)
   Genes: ERR2230111.contigs.RAST.CDS.2628

25. UDP-N-acetylglucosamine:undecaprenylphosphate N-acetylglucosamine -1-phosphate transferase (ACGAMT), EC 2.7.8.33
   UDP-N-acetyl-alpha-D-glucosamine(2-) + Undecaprenyl phosphate -> UMP + Undecaprenyl diphospho N-acetyl-glucosamine  (cytoplasm)
   Genes: ERR2230111.contigs.RAST.CDS.2264

26. phospho-N-acetylmuramoyl-pentapeptide-transferase (gamma-glutamate) (PAPPT2), EC 2.7.8.13
   UDP-N-acetylmuramoyl-L-alanyl-gamma-D-glutamyl-L-lysyl-D-alanyl-D-alanine + Undecaprenyl phosphate -> Undecaprenyl-diphospho-N-acetylmuramoyl-L-alanyl-gamma-D-glutamyl-L-lysyl-D-alanyl-D-alanine + UMP  (cytoplasm)
   Genes: ERR2230111.contigs.RAST.CDS.1718

27. UDP-N-acetylglucosamine-N-acetylmuramyl-(pentapeptide)pyrophosphoryl-undecaprenol N-acetylglucosamine transferase (UAGPT2), EC 2.4.1.227
   Undecaprenyl-diphospho-N-acetylmuramoyl-L-alanyl-gamma-D-glutamyl-L-lysyl-D-alanyl-D-alanine + UDP-N-acetyl-alpha-D-glucosamine(2-) -> H+ + Undecaprenyl-diphospho-N-acetylmuramoyl-(N-acetylglucosamine)-L-alanyl-gamma-D-glutamyl-L-lysyl-D-alanyl-D-alanine + UDP  (cytoplasm)
   Genes: ERR2230111.contigs.RAST.CDS.1721

28. glutamine synthetase (uaaGgla) (GLNSP2), EC 6.3.1.2
   ATP + Ammonium + Undecaprenyl-diphospho-N-acetylmuramoyl-(N-acetylglucosamine)-L-alanyl-gamma-D-glutamyl-L-lysyl-D-alanyl-D-alanine -> ADP + H+ + phosphate + Undecaprenyl-diphospho-N-acetylmuramoyl-(N-acetylglucosamine)-L-alanyl-D-isoglutaminyl-L-lysyl-D-alanyl-D-alanine  (cytoplasm)
   Genes: ERR2230111.contigs.RAST.CDS.828

29. Undecaprenyl diphosphate synthase (UDCPDPS), EC 2.5.1.31
   Farnesyl diphosphate + 8 Isopentenyl diphosphate -> 8 Diphosphate + Undecaprenyl diphosphate  (cytoplasm)
   Genes: ERR2230111.contigs.RAST.CDS.3619 or ERR2230111.contigs.RAST.CDS.4154